Ubiquinone and other terpenoid-quinone biosynthesis in Aliivibrio sp.
Subsystem of Aliivibrio_sp__S50_bc45__testmultiplegenomes_RAST_fbamodel_SEED_model (TheMEMOLab/SalmonMicrobialGenomeAtlas_SMGA), a genome-scale metabolic model of Aliivibrio sp.. It holds 17 reactions and 17 genes.
The model file names no subsystems; reactions are grouped by the subsystem or pathway that their identifiers have in BiGG, VMH, KEGG or MetaCyc, so a group may be only a fragment of its pathway.

reaction | equation | compartment | EC | gene rule | PMID
rxn00527_c0: L-Tyrosine:2-oxoglutarate aminotransferase | 2-Oxoglutarate + L-Tyrosine ⇌ L-Glutamate + p-hydroxyphenylpyruvate | cytosol_0 | 2.6.1.1, 2.6.1.5, 2.6.1.57 | (Aliivibrio_sp._S50_bc45__testmultiplegenomes.RAST.CDS.4025 or Aliivibrio_sp._S50_bc45__testmultiplegenomes.RAST.CDS.2113) or Aliivibrio_sp._S50_bc45__testmultiplegenomes.RAST.CDS.1569 | -
rxn00966_c0: chorismate pyruvate-lyase (4-hydroxybenzoate-forming) | Chorismate → Pyruvate + 4-Hydroxybenzoate | cytosol_0 | 4.1.3.40 | Aliivibrio_sp._S50_bc45__testmultiplegenomes.RAST.CDS.406 | -
rxn05034_c0: solanesyl-diphosphate:4-hydroxybenzoate nonaprenyltransferase | 4-Hydroxybenzoate + Solanesyl diphosphate → PPi + H+ + Nonaprenyl-4-hydroxybenzoate | cytosol_0 | 2.5.1.39 | Aliivibrio_sp._S50_bc45__testmultiplegenomes.RAST.CDS.405 | -
rxn03893_c0: all trans octaprenyl diphosphate 4 hydroxybenzoate 3 octaprenyltransferase | 4-Hydroxybenzoate + Farnesylfarnesylgeraniol → PPi + H+ + 3-Octaprenyl-4-hydroxybenzoate | cytosol_0 | 2.5.1.-, 2.5.1.39 | Aliivibrio_sp._S50_bc45__testmultiplegenomes.RAST.CDS.405 | -
rxn03393_c0: 3 octaprenyl 4 hydroxybenzoate carboxy lyase | H+ + 3-Octaprenyl-4-hydroxybenzoate → CO2 + 2-Octaprenylphenol | cytosol_0 | 4.1.1.- | Aliivibrio_sp._S50_bc45__testmultiplegenomes.RAST.CDS.590 | -
rxn03394_c0: rxn03394 | NADPH + O2 + H+ + 2-Octaprenylphenol → H2O + NADP + 2-Octaprenyl-6-hydroxyphenol | cytosol_0 | 1.14.13.- | Aliivibrio_sp._S50_bc45__testmultiplegenomes.RAST.CDS.36 | -
rxn03395_c0: S adenosyl L methionine 3 all trans octaprenylbenzene 1 2 diol 2 O methyltransferase | S-Adenosyl-L-methionine + 2-Octaprenyl-6-hydroxyphenol ⇌ S-Adenosyl-homocysteine + H+ + 2-Octaprenyl-6-methoxyphenol | cytosol_0 | 2.1.1.222 | Aliivibrio_sp._S50_bc45__testmultiplegenomes.RAST.CDS.1757 or Aliivibrio_sp._S50_bc45__testmultiplegenomes.RAST.CDS.1757 | -
rxn11946_c0: 3-demethylubiquinone-9 3-o-methyltransferase | S-Adenosyl-L-methionine + 2-Octaprenyl-3-methyl-5-hydroxy-6-methoxy-1,4-benzoquinone ⇌ S-Adenosyl-homocysteine + H+ + Ubiquinone-8 | cytosol_0 | 2.1.1.64 | Aliivibrio_sp._S50_bc45__testmultiplegenomes.RAST.CDS.1757 or Aliivibrio_sp._S50_bc45__testmultiplegenomes.RAST.CDS.1757 | -
rxn03396_c0: rxn03396 | NADPH + O2 + 2-Octaprenyl-6-methoxyphenol → H2O + NADP + H+ + 2-Octaprenyl-6-methoxy-1,4-benzoquinone | cytosol_0 | 1.14.13.- | Aliivibrio_sp._S50_bc45__testmultiplegenomes.RAST.CDS.37 | -
rxn03397_c0 | S-Adenosyl-L-methionine + 2-Octaprenyl-6-methoxy-1,4-benzoquinone → S-Adenosyl-homocysteine + H+ + 2-Octaprenyl-3-methyl-6-methoxy-1,4-benzoquinone | cytosol_0 | 2.1.1.201 | Aliivibrio_sp._S50_bc45__testmultiplegenomes.RAST.CDS.577 | -
rxn04139_c0: 2 Octaprenyl 3 methyl 6 methoxy 1 4 benzoquinone NADPH2 oxygen oxidoreductase | NADPH + O2 + H+ + 2-Octaprenyl-3-methyl-6-methoxy-1,4-benzoquinone → H2O + NADP + 2-Octaprenyl-3-methyl-5-hydroxy-6-methoxy-1,4-benzoquinone | cytosol_0 | 1.14.13.- | Aliivibrio_sp._S50_bc45__testmultiplegenomes.RAST.CDS.1305 | -
rxn01258_c0: Chorismate hydroxymutase | Chorismate ⇌ Isochorismate | cytosol_0 | 5.4.4.2, 5.4.99.6 | Aliivibrio_sp._S50_bc45__testmultiplegenomes.RAST.CDS.2379 or Aliivibrio_sp._S50_bc45__testmultiplegenomes.RAST.CDS.2379 | -
rxn11702_c0: 2 succinyl 5 enolpyruvyl 6 hydroxy 3 cyclohexene 1 carboxylate synthase | 2-Oxoglutarate + H+ + Isochorismate → CO2 + 2-Succinyl-5-enolpyruvyl-6-hydroxy-3-cyclohexene-1-carboxylate | cytosol_0 | 2.2.1.9 | Aliivibrio_sp._S50_bc45__testmultiplegenomes.RAST.CDS.2378 | -
rxn11703_c0: 2-succinyl-6-hydroxy-2,4-cyclohexadiene-1-carboxylate synthase | 2-Succinyl-5-enolpyruvyl-6-hydroxy-3-cyclohexene-1-carboxylate → Pyruvate + SHCHC | cytosol_0 | 4.2.99.20 | Aliivibrio_sp._S50_bc45__testmultiplegenomes.RAST.CDS.2377 | -
rxn02832_c0: 1R 6R 6 hydroxy 2 succinylcyclohexa 2 4 diene 1 carboxylate hydrolyase 2 succinylbenzoate forming | SHCHC → H2O + Succinylbenzoate | cytosol_0 | 4.2.1.113 | Aliivibrio_sp._S50_bc45__testmultiplegenomes.RAST.CDS.2375 | -
rxn02831_c0: O-Succinylbenzoate:CoA ligase (AMP-forming) | ATP + CoA + Succinylbenzoate → PPi + AMP + H+ + Succinylbenzoyl-CoA | cytosol_0 | 6.2.1.26 | Aliivibrio_sp._S50_bc45__testmultiplegenomes.RAST.CDS.2374 | -
rxn05024_c0: 4 2 carboxyphenyl 4 oxobutanoyl CoA dehydratase cyclizing | H+ + Succinylbenzoyl-CoA → H2O + 1,4-Dihydroxy-2-naphthoyl-CoA | cytosol_0 | 4.1.3.36 | Aliivibrio_sp._S50_bc45__testmultiplegenomes.RAST.CDS.2376 | -

Genes: Aliivibrio_sp._S50_bc45__testmultiplegenomes.RAST.CDS.1757, Aliivibrio_sp._S50_bc45__testmultiplegenomes.RAST.CDS.405, Aliivibrio_sp._S50_bc45__testmultiplegenomes.RAST.CDS.577, Aliivibrio_sp._S50_bc45__testmultiplegenomes.RAST.CDS.2377, Aliivibrio_sp._S50_bc45__testmultiplegenomes.RAST.CDS.4025, Aliivibrio_sp._S50_bc45__testmultiplegenomes.RAST.CDS.2113, Aliivibrio_sp._S50_bc45__testmultiplegenomes.RAST.CDS.1569, Aliivibrio_sp._S50_bc45__testmultiplegenomes.RAST.CDS.406, Aliivibrio_sp._S50_bc45__testmultiplegenomes.RAST.CDS.1305, Aliivibrio_sp._S50_bc45__testmultiplegenomes.RAST.CDS.590, Aliivibrio_sp._S50_bc45__testmultiplegenomes.RAST.CDS.2378, Aliivibrio_sp._S50_bc45__testmultiplegenomes.RAST.CDS.2376, Aliivibrio_sp._S50_bc45__testmultiplegenomes.RAST.CDS.36, Aliivibrio_sp._S50_bc45__testmultiplegenomes.RAST.CDS.2374, Aliivibrio_sp._S50_bc45__testmultiplegenomes.RAST.CDS.2379, Aliivibrio_sp._S50_bc45__testmultiplegenomes.RAST.CDS.2375, Aliivibrio_sp._S50_bc45__testmultiplegenomes.RAST.CDS.37